Pathway: Glycosaminoglycan biosynthesis - chondroitin sulfate / dermatan sulfate - Coccinella septempunctata (seven-spotted ladybird)
KEGG pathway cset00532
Organism: Coccinella septempunctata (seven-spotted ladybird) (Eukaryotes > Animals > Insects > Coleoptera)
Genes are placed on KEGG's reference pathway by orthology. The organism may not use every step.
Class: Metabolism > Glycan biosynthesis and metabolism

Glycosaminoglycan biosynthesis, linkage tetrasaccharide (module M00057, complete in this genome):
(1) [Protein]-L-serine => (Xyl)1 (Ser)1. UDP-D-xylose + [Protein]-L-serine <=> UDP + G00154 (R05925, EC 2.4.2.26). Catalysed by protein xylosyltransferase: 123317218.
(2) (Xyl)1 (Ser)1 => (Gal)1 (Xyl)1 (Ser)1. UDP-D-galactose + G00154 <=> UDP + G00155 (R05926, EC 2.4.1.133). Catalysed by xylosylprotein 4-beta-galactosyltransferase: 123313724.
(3) (Gal)1 (Xyl)1 (Ser)1 => (Gal)2 (Xyl)1 (Ser)1. UDP-D-galactose + G00155 <=> UDP + G00156 (R05927, EC 2.4.1.134). Catalysed by galactosylxylosylprotein 3-beta-galactosyltransferase: 123311551.
(4) (Gal)2 (Xyl)1 (Ser)1 => (Gal)2 (GlcA)1 (Xyl)1 (Ser)1. UDP-D-glucuronate + G00156 <=> UDP + G00157 (R05928, EC 2.4.1.135). Catalysed by galactosylgalactosylxylosylprotein 3-beta-glucuronosyltransferase 3: 123310139.

Glycosaminoglycan biosynthesis, chondroitin sulfate backbone (module M00058, complete in this genome):
(1) (Gal)2 (GlcA)1 (Xyl)1 (Ser)1 => (Gal)2 (GalNAc)1 (GlcA)1 (Xyl)1 (Ser)1. UDP-N-acetyl-D-galactosamine + G00157 <=> UDP + G00158 (R05929, EC 2.4.1.174). Catalysed by chondroitin sulfate N-acetylgalactosaminyltransferase 1/2: Csgalnact (123314829).
(2) (Gal)2 (GalNAc)1 (GlcA)1 (Xyl)1 (Ser)1 => (Gal)2 (GalNAc)1 (GlcA)2 (Xyl)1 (Ser)1. UDP-D-glucuronate + G00158 <=> UDP + G00159 (R05931, EC 2.4.1.226). Catalysed by chondroitin polymerizing factor: Chpf (123320755); chondroitin sulfate synthase: Chsy (123315049).
(3) (Gal)2 (GalNAc)1 (GlcA)2 (Xyl)1 (Ser)1 => (Gal)2 (GalNAc)2 (GlcA)2 (Xyl)1 (Ser)1. UDP-N-acetyl-D-galactosamine + G00159 <=> UDP + G00160 (R05932, EC 2.4.1.175). Catalysed by chondroitin polymerizing factor: Chpf; chondroitin sulfate synthase: Chsy.

Other genes on the map:
123320274: carbohydrate sulfotransferase 11 isoform X1 [K01017; EC 2.8.2.5]

Modules complete in this genome:
Glycosaminoglycan biosynthesis, linkage tetrasaccharide (M00057)
Glycosaminoglycan biosynthesis, chondroitin sulfate backbone (M00058)
